A KEGG organism pathway
Organism: Avibacterium paragallinarum (Prokaryotes > Bacteria > other Gammaproteobacteria > Avibacterium)
Genes are placed on KEGG's reference pathway by orthology. The organism may not use every step.

## Reactions
* Succinate semialdehyde => Succinate. Succinate semialdehyde + NAD+ + H2O <=> Succinate + NADH + H+ (R00713, EC 1.2.1.16). Catalysed by succinate-semialdehyde dehydrogenase / glutarate-semialdehyde dehydrogenase: EIA51_05905.
* Succinate semialdehyde => Succinate. Succinate semialdehyde + NADP+ + H2O <=> Succinate + NADPH + H+ (R00714, EC 1.2.1.16, 1.2.1.79). Catalysed by succinate-semialdehyde dehydrogenase / glutarate-semialdehyde dehydrogenase: EIA51_05905.
* Succinate <=> Fumarate. Quinone + Succinate <=> Hydroquinone + Fumarate (R02164, EC 1.3.5.1). Catalysed by succinate dehydrogenase flavoprotein subunit: EIA51_04000; succinate dehydrogenase iron-sulfur subunit: EIA51_03995; succinate dehydrogenase subunit C: frdC (EIA51_03990); succinate dehydrogenase subunit D: frdD (EIA51_03985).
* Pyruvate => Acetyl-CoA. Acetyl-CoA + Formate <=> CoA + Pyruvate (R00212, EC 2.3.1.54). Catalysed by formate C-acetyltransferase: pflB (EIA51_09415).
* Pyruvate => (S)-2-Acetolactate. (S)-2-Acetolactate + CO2 <=> 2 Pyruvate (R00226, EC 2.2.1.6). Catalysed by acetolactate synthase I/II/III large subunit: EIA51_04945, EIA51_10955; acetolactate synthase I/III small subunit: ilvN (EIA51_04950); acetolactate synthase II small subunit: EIA51_10960.
* Butanal => Butanoyl-CoA. Butanal + CoA + NAD+ <=> Butanoyl-CoA + NADH + H+ (R01172, EC 1.2.1.10). Catalysed by acetaldehyde dehydrogenase / alcohol dehydrogenase: EIA51_08485.
* Glutaconyl-1-CoA => Crotonoyl-CoA. Glutaconyl-1-CoA <=> Crotonoyl-CoA + CO2 (R03028, EC 1.3.8.6, 7.2.4.5). Catalysed by carboxybiotin decarboxylase: EIA51_00345.

Name of this pathway: Butanoate metabolism - Avibacterium paragallinarum
KEGG pathway apag00650
Class: Metabolism > Carbohydrate metabolism
